Protein biosynthesis > mRNA quality control > NMD Nonsense-Mediated Decay > effector protein (UPF1)
Davidia involucrata, MapMan bin assignment (PLAZA 5.0)

Identifier: 17.3.2.3
Parent bin: Protein biosynthesis > mRNA quality control > NMD Nonsense-Mediated Decay

Genes assigned to this bin (2):
- Dinv28904
- Dinv25173
